# Arginine and proline metabolism - Leisingera caerulea
KEGG pathway lcae00330
Organism: Leisingera caerulea (Prokaryotes > Bacteria > Alphaproteobacteria > Leisingera)
Projected from a reference pathway through KEGG orthologs, so not all of it need apply to this organism.
Class: Metabolism > Amino acid metabolism

Proline biosynthesis, glutamate => proline (module M00015, complete in this genome)
Step 1: L-Glutamate => L-Glutamyl 5-phosphate. ATP + L-Glutamate <=> ADP + L-Glutamyl 5-phosphate (R00239, EC 2.7.2.11). Catalysed by glutamate 5-kinase: proB (K3721_08325).
Step 2: L-Glutamyl 5-phosphate => L-Glutamate 5-semialdehyde. L-Glutamate 5-semialdehyde + Orthophosphate + NADP+ <=> L-Glutamyl 5-phosphate + NADPH + H+ (R03313, EC 1.2.1.41). Catalysed by glutamate-5-semialdehyde dehydrogenase: K3721_08320.
Step 3: L-Glutamate 5-semialdehyde <=> (S)-1-Pyrroline-5-carboxylate. L-Glutamate 5-semialdehyde <=> (S)-1-Pyrroline-5-carboxylate + H2O (R03314). Non-enzymatic.
Step 4: (S)-1-Pyrroline-5-carboxylate <=> L-Proline. L-Proline + NADP+ <=> (S)-1-Pyrroline-5-carboxylate + NADPH + H+ (R01251, EC 1.5.1.2). Catalysed by pyrroline-5-carboxylate reductase: proC (K3721_04790), K3721_00510.

Polyamine biosynthesis, arginine => ornithine => putrescine (module M00134, complete in this genome)
Step 1: L-Arginine => L-Ornithine. L-Arginine + H2O <=> L-Ornithine + Urea (R00551, EC 3.5.3.1). Catalysed by arginase: rocF (K3721_08490).
Step 2: L-Ornithine => Putrescine. L-Ornithine <=> Putrescine + CO2 (R00670, EC 4.1.1.17). Catalysed by ornithine decarboxylase: K3721_03500, K3721_06440.

Proline degradation, proline => glutamate (module M00970, complete in this genome)
Step 1: L-Proline => (S)-1-Pyrroline-5-carboxylate. L-Proline + Quinone <=> (S)-1-Pyrroline-5-carboxylate + Hydroquinone (R01253, EC 1.5.5.2). Catalysed by RHH-type transcriptional regulator, proline utilization regulon repressor / proline dehydrogenase / delta 1-pyrroline-5-carboxylate dehydrogenase: putA (K3721_06495).
Step 2: (S)-1-Pyrroline-5-carboxylate <=> L-Glutamate 5-semialdehyde. L-Glutamate 5-semialdehyde <=> (S)-1-Pyrroline-5-carboxylate + H2O (R03314). Non-enzymatic.
Step 3: L-Glutamate 5-semialdehyde => L-Glutamate. L-Glutamate 5-semialdehyde + NADP+ + H2O <=> L-Glutamate + NADPH + H+ (R13148, EC 1.2.1.88). Catalysed by RHH-type transcriptional regulator, proline utilization regulon repressor / proline dehydrogenase / delta 1-pyrroline-5-carboxylate dehydrogenase: putA.

Polyamine biosynthesis, arginine => agmatine => putrescine => spermidine (module M00133, partly present)
Step 1: L-Arginine => Agmatine. Reaction R00566. No gene is listed for this step.
Step 2: Agmatine => Putrescine. Agmatine + H2O <=> Putrescine + Urea (R01157, EC 3.5.3.11). Catalysed by agmatinase: speB (K3721_20770), speB (K3721_10065), speB (K3721_20350).
Step 3: New starting compound: S-Adenosyl-L-methionine => S-Adenosylmethioninamine. S-Adenosyl-L-methionine + H+ <=> S-Adenosylmethioninamine + CO2 (R00178, EC 4.1.1.50). Catalysed by S-adenosylmethionine decarboxylase: speD (K3721_09255).
Step 4: S-Adenosylmethioninamine + Putrescine => Spermidine. S-Adenosylmethioninamine + Putrescine <=> 5'-Methylthioadenosine + Spermidine (R01920, EC 2.5.1.16). Catalysed by spermidine synthase: speE (K3721_09260).

GABA biosynthesis, prokaryotes, putrescine => GABA (module M00136, partly present)
Step 1: Putrescine => gamma-L-Glutamylputrescine. Reaction R07414. No gene is listed for this step.
Step 2: gamma-L-Glutamylputrescine => gamma-Glutamyl-gamma-aminobutyraldehyde. gamma-L-Glutamylputrescine + H2O + Oxygen <=> gamma-Glutamyl-gamma-aminobutyraldehyde + Ammonia + Hydrogen peroxide (R07415, EC 1.4.3.-). Catalysed by gamma-glutamylputrescine oxidase: K3721_06360.
Step 3: gamma-Glutamyl-gamma-aminobutyraldehyde => 4-(L-gamma-Glutamylamino)butanoate. gamma-Glutamyl-gamma-aminobutyraldehyde + NAD+ + H2O <=> 4-(L-gamma-Glutamylamino)butanoate + NADH + H+ (R07417, EC 1.2.1.99). Catalysed by 4-(gamma-glutamylamino)butanal dehydrogenase: K3721_03735, K3721_20040, K3721_20230. Alternatively: gamma-Glutamyl-gamma-aminobutyraldehyde + NADP+ + H2O <=> 4-(L-gamma-Glutamylamino)butanoate + NADPH + H+ (R07418, EC 1.2.1.99). Catalysed by 4-(gamma-glutamylamino)butanal dehydrogenase: K3721_03735, K3721_20040, K3721_20230.
Step 4: 4-(L-gamma-Glutamylamino)butanoate => 4-Aminobutanoate. Reaction R07419. No gene is listed for this step.

Further reactions
* N4-Acetylaminobutanal => 4-Acetamidobutanoate. N4-Acetylaminobutanal + NAD+ + H2O <=> 4-Acetamidobutanoate + NADH + H+ (R05050, EC 1.2.1.3). Catalysed by aldehyde dehydrogenase (NAD+): K3721_00090, K3721_00135, K3721_09850, K3721_16775, K3721_19895, K3721_20010.
* (S)-1-Pyrroline-5-carboxylate <=> L-Proline. L-Proline + NAD+ <=> (S)-1-Pyrroline-5-carboxylate + NADH + H+ (R01248, EC 1.5.1.2). Catalysed by pyrroline-5-carboxylate reductase: proC, K3721_00510.
* 4-Guanidinobutanamide => 4-Guanidinobutanoate. 4-Guanidinobutanamide + H2O <=> 4-Guanidinobutanoate + Ammonia (R03180, EC 3.5.1.4). Catalysed by amidase: K3721_06595, K3721_11835.
* 4-Guanidinobutanoate <=> 4-Aminobutanoate. 4-Guanidinobutanoate + H2O <=> 4-Aminobutanoate + Urea (R01990, EC 3.5.3.7). Catalysed by guanidinobutyrase: speB (K3721_10060).
* Octopine => L-Arginine. Octopine + H2O + Acceptor <=> L-Arginine + Pyruvate + Reduced acceptor (R12707). Catalysed by octopine oxidase subunit A: K3721_19575; octopine oxidase subunit B: K3721_19585.
* L-Arginine => 5-Guanidino-2-oxopentanoate. L-Arginine + Pyruvate <=> 5-Guanidino-2-oxopentanoate + L-Alanine (R08197, EC 2.6.1.84). Catalysed by arginine:pyruvate transaminase: K3721_13900.
* 4-Aminobutyraldehyde => 4-Aminobutanoate. 4-Aminobutyraldehyde + NADP+ + H2O <=> 4-Aminobutanoate + NADPH + H+ (R01986, EC 1.2.1.3). Catalysed by aldehyde dehydrogenase (NAD+): K3721_00090, K3721_00135, K3721_09850, K3721_16775, K3721_19895, K3721_20010.
* 4-Aminobutyraldehyde => 4-Aminobutanoate. 4-Aminobutyraldehyde + NAD+ + H2O <=> 4-Aminobutanoate + NADH + H+ (R02549, EC 1.2.1.3). Catalysed by aldehyde dehydrogenase (NAD+): K3721_00090, K3721_00135, K3721_09850, K3721_16775, K3721_19895, K3721_20010.
* Putrescine => 4-Aminobutyraldehyde. Putrescine + Pyruvate <=> 4-Aminobutyraldehyde + L-Alanine (R08714, EC 2.6.1.113). Catalysed by putrescine---pyruvate transaminase: K3721_18420.
* Creatine => Urea + Sarcosine. Creatine + H2O <=> Sarcosine + Urea (R01566, EC 3.5.3.3). Catalysed by creatinase: K3721_01600.
* Creatinine => N-Methylhydantoin. Creatinine + H2O <=> N-Methylhydantoin + Ammonia (R02922, EC 3.5.4.21). Catalysed by cytosine/creatinine deaminase: K3721_06165.
* L-Glutamate 5-semialdehyde => L-Glutamate. L-Glutamate 5-semialdehyde + NAD+ + H2O <=> L-Glutamate + NADH + H+ (R00245, EC 1.2.1.88). Catalysed by RHH-type transcriptional regulator, proline utilization regulon repressor / proline dehydrogenase / delta 1-pyrroline-5-carboxylate dehydrogenase: putA.
* (S)-1-Pyrroline-5-carboxylate => L-Glutamate. (S)-1-Pyrroline-5-carboxylate + NAD+ + 2 H2O <=> L-Glutamate + NADH + H+ (R00707, EC 1.2.1.88). Catalysed by RHH-type transcriptional regulator, proline utilization regulon repressor / proline dehydrogenase / delta 1-pyrroline-5-carboxylate dehydrogenase: putA.
* L-1-Pyrroline-3-hydroxy-5-carboxylate => Hydroxyproline. Hydroxyproline + NAD+ <=> L-1-Pyrroline-3-hydroxy-5-carboxylate + NADH + H+ (R03291, EC 1.5.1.2). Catalysed by pyrroline-5-carboxylate reductase: proC, K3721_00510.
* L-1-Pyrroline-3-hydroxy-5-carboxylate => Hydroxyproline. Hydroxyproline + NADP+ <=> L-1-Pyrroline-3-hydroxy-5-carboxylate + NADPH + H+ (R03293, EC 1.5.1.2). Catalysed by pyrroline-5-carboxylate reductase: proC, K3721_00510.
* L-4-Hydroxyglutamate semialdehyde => L-erythro-4-Hydroxyglutamate. L-erythro-4-Hydroxyglutamate + NADH + H+ <=> L-4-Hydroxyglutamate semialdehyde + NAD+ + H2O (R05051, EC 1.2.1.88). Catalysed by RHH-type transcriptional regulator, proline utilization regulon repressor / proline dehydrogenase / delta 1-pyrroline-5-carboxylate dehydrogenase: putA.
* L-erythro-4-Hydroxyglutamate => (4R)-4-Hydroxy-2-oxoglutarate. L-erythro-4-Hydroxyglutamate + 2-Oxoglutarate <=> (4R)-4-Hydroxy-2-oxoglutarate + L-Glutamate (R05052, EC 2.6.1.1). Catalysed by aspartate aminotransferase: K3721_06185; aspartate aminotransferase: K3721_01740.
* L-erythro-4-Hydroxyglutamate => (4R)-4-Hydroxy-2-oxoglutarate. D-Aspartate + (4R)-4-Hydroxy-2-oxoglutarate <=> Oxaloacetate + L-erythro-4-Hydroxyglutamate (R05053, EC 2.6.1.21). Catalysed by D-alanine transaminase: K3721_02510.
* L-1-Pyrroline-3-hydroxy-5-carboxylate => L-erythro-4-Hydroxyglutamate. L-1-Pyrroline-3-hydroxy-5-carboxylate + NAD+ + 2 H2O <=> L-erythro-4-Hydroxyglutamate + NADH + H+ (R04444, EC 1.2.1.88). Catalysed by RHH-type transcriptional regulator, proline utilization regulon repressor / proline dehydrogenase / delta 1-pyrroline-5-carboxylate dehydrogenase: putA.
* L-1-Pyrroline-3-hydroxy-5-carboxylate => L-erythro-4-Hydroxyglutamate. L-1-Pyrroline-3-hydroxy-5-carboxylate + NADP+ + 2 H2O <=> L-erythro-4-Hydroxyglutamate + NADPH + H+ (R04445, EC 1.2.1.88). Catalysed by RHH-type transcriptional regulator, proline utilization regulon repressor / proline dehydrogenase / delta 1-pyrroline-5-carboxylate dehydrogenase: putA.
* L-Proline <=> D-Proline (R01255, EC 5.1.1.4). Catalysed by proline racemase: K3721_12085.
* L-Ornithine <=> L-Proline. L-Ornithine <=> L-Proline + Ammonia (R00671, EC 4.3.1.12). Catalysed by ornithine cyclodeaminase: K3721_08500.
* Peptide => L-Proline. Peptide + H2O <=> L-Proline + Peptide (R00135, EC 3.4.11.5). Catalysed by proline iminopeptidase: pip (K3721_17400).
* cis-3-Hydroxy-L-proline => 1-Pyrroline-2-carboxylate. cis-3-Hydroxy-L-proline <=> 1-Pyrroline-2-carboxylate + H2O (R11625, EC 4.2.1.171). Catalysed by cis-L-3-hydroxyproline dehydratase: K3721_03860, K3721_19995.

Modules complete in this genome
* Polyamine biosynthesis, arginine => ornithine => putrescine (M00134)
* Proline biosynthesis, glutamate => proline (M00015)
* Proline degradation, proline => glutamate (M00970)
